Organism: Elsinoe ampelina. Proteins placed by automatic annotation (unreviewed entries).

Member: nitrite reductase [NAD(P)H] (EC 1.7.1.4); nitrite reductase (NADH) (EC 1.7.1.15). Genes: BDZ85DRAFT_288624 (A0A6A6GH58)
  NH4(+) + 3 NAD(+) + 2 H2O = nitrite + 3 NADH + 5 H(+) [RHEA:24628]
  NH4(+) + 3 NADP(+) + 2 H2O = nitrite + 3 NADPH + 5 H(+) [RHEA:24632]

Pathway: nitrate reduction (assimilation) (nitrogen metabolism) in Elsinoe ampelina.
